A KEGG organism pathway
Organism: Chryseobacterium capnotolerans (Prokaryotes > Bacteria > Bacteroidota > Chryseobacterium)
Genes are placed on KEGG's reference pathway by orthology. The organism may not use every step.

[Reaction sequence 1 (genes listed for only part of it)]
1. L-Tyrosine <=> 3-(4-Hydroxyphenyl)pyruvate. L-Tyrosine + 2-Oxoglutarate <=> 3-(4-Hydroxyphenyl)pyruvate + L-Glutamate (R00734, EC 2.6.1.1, 2.6.1.9). Catalysed by aspartate aminotransferase: H5J24_02445, H5J24_08805, H5J24_11415; histidinol-phosphate aminotransferase: hisC (H5J24_10290).
2. 3-(4-Hydroxyphenyl)pyruvate => Homogentisate. 3-(4-Hydroxyphenyl)pyruvate + Oxygen <=> Homogentisate + CO2 (R02521, EC 1.13.11.27). Catalysed by 4-hydroxyphenylpyruvate dioxygenase: hppD (H5J24_17390).
3. Homogentisate => 4-Maleylacetoacetate. Homogentisate + Oxygen <=> 4-Maleylacetoacetate (R02519, EC 1.13.11.5). Catalysed by homogentisate 1,2-dioxygenase: H5J24_17370.
4. 4-Maleylacetoacetate => 4-Fumarylacetoacetate. Reaction R03181. No gene is listed for this step.
5. 4-Fumarylacetoacetate => Acetoacetate + Fumarate. Acetoacetate + Fumarate <=> 4-Fumarylacetoacetate + H2O (R01364, EC 3.7.1.2). Catalysed by fumarylacetoacetase: fahA (H5J24_17400).

[Further reactions]
- L-Tyrosine => 3,4-Dihydroxy-L-phenylalanine. L-Tyrosine + Oxygen <=> 3,4-Dihydroxy-L-phenylalanine + H2O (R00731, EC 1.14.18.1). Catalysed by tyrosinase: H5J24_06275.
- 5,6-Dihydroxyindole => Indole-5,6-quinone. 2 5,6-Dihydroxyindole + Oxygen <=> 2 Indole-5,6-quinone + 2 H2O (R04884, EC 1.14.18.1). Catalysed by tyrosinase: H5J24_06275.
- L-Tyrosine => Dopaquinone. 3,4-Dihydroxy-L-phenylalanine + L-Tyrosine + Oxygen <=> Dopaquinone + 3,4-Dihydroxy-L-phenylalanine + H2O (R02078, EC 1.14.18.1). Catalysed by tyrosinase: H5J24_06275.
- Succinate semialdehyde => Succinate. Succinate semialdehyde + NAD+ + H2O <=> Succinate + NADH + H+ (R00713, EC 1.2.1.16). Catalysed by succinate-semialdehyde dehydrogenase / glutarate-semialdehyde dehydrogenase: H5J24_00860.
- Succinate semialdehyde => Succinate. Succinate semialdehyde + NADP+ + H2O <=> Succinate + NADPH + H+ (R00714, EC 1.2.1.16, 1.2.1.79). Catalysed by succinate-semialdehyde dehydrogenase / glutarate-semialdehyde dehydrogenase: H5J24_00860.
- 3,4-Dihydroxyphenylethyleneglycol <=> 3,4-Dihydroxymandelaldehyde. 3,4-Dihydroxyphenylethyleneglycol + NAD+ <=> 3,4-Dihydroxymandelaldehyde + NADH + H+ (R04880, EC 1.1.1.1). Catalysed by alcohol dehydrogenase, propanol-preferring: adhP (H5J24_04240).

The pathway described above: Tyrosine metabolism - Chryseobacterium capnotolerans
KEGG pathway ccao00350
Class: Metabolism > Amino acid metabolism
